pyridoxal 5'-phosphate salvage II (plants)

Organism: Musa acuminata
Source: BananaCyc enzyme list, placed on PMN pathways by enzyme name (computationally predicted pathway/genome database)

Identifier: PWY-7204
Synonyms: vitamin B6 salvage (plants)
Pathway class: Vitamin B6 Biosynthesis
Evidence in the reference record: computational

Summary (from the reference record of this pathway):
Vitamin B6 is a group term for pyridoxal (PL), pyridoxine (PN), pyridoxamine (PM) and their 5'-phosphorylated derivatives pyridoxal 5'-phosphate (PLP), pyridoxine 5'-phosphate (PNP) and pyridoxamine 5'-phosphate (PMP) which are also referred to as vitamers. Plants, fungi and bacteria possess the biosynthetic capability to produce vitamin B6 via a de novo PLP biosynthesis [PMID 17822383] however auxotrophic organisms such as mammalians require the external uptake of the non-phosphorylated vitamers which are then being converted to PLP in the intracellular vitamin B6 salvage pathway [PMID 15483325]. Pyridoxal 5'-phosphate is considered the active form of vitamin B6 and is involved as essential cofactor in amino acid biosynthetic pathways [PMID 7840669] [PMID 11402193] [PMID 11344332] and a diversity of other enzymatic reactions [PMID 17512961] [PMID 19145213]. In plants, PLP is known as cofactor of various key enzymes which play a role in ethylene biosynthesis [PMID 10557240], chlorophyll and tetrapyrrole synthesis [PMID 12767809], de novo sphingolipid biosynthesis [PMID 11171191] and carbohydrate metabolism [PMID 6778873]. Moreover, vitamers have been shown to have antioxidant properties impeding the formation of reactive oxygen species (ROS) and are considered to be involved in stress response pathways [PMID 10687384] [PMID 17227548] [PMID 19903353] [PMID 19145213]. The vitamin B6 salvage pathway for plants is very similar to the bacterial variant (see pyridoxal 5'-phosphate salvage I). Three enzymes from plants catalyzing main reactions in the salvage pathway have been characterized so far. The non-phophorylated vitamers PL, PN, and PM are phosphorylated to PLP, PNP, and PMP through pyridoxal kinase(s). So far the phosphorylation of pyridoxal to pyridoxal 5'-phosphate has been demonstrated in wheat and Arabidopsis. Although not tested as substrates in these experiments it is expected that the pyridoxal kinase works likewise with pyridoxine and pyridoxamine [PMID 12244454] [PMID 15499907]. The reverse reactions catalyzed by phosphatases have been suggested based on homologues of microbial and animal genes that exist in plant genomes but no enzymes have been reported yet. The formed phosphorylated vitamers, i.e. pyridoxine 5'-phosphate and pyridoxamine 5'-phosphate are converted to pyridoxal 5'-phosphate by the catalytic action of pyridoxine/pyrimidine 5'-phosphate oxidases [PMID 17224143] [PMID 7138019]. In addition, a pyridoxal reductase from Arabidopsis has been purified that catalyzes the NADPH-dependent reduction of pyridoxal to pyridoxine [PMID 21533842]. Hence, it appears that plants, with the vitamin B6 salvage pathway, maintain pools of the various vitamers and possess the ability to generate and recycle non-phosphorylated and phosphorylated forms which upon demand generate the active vitamin B6 pyridoxal 5'-phosphate.

Steps:
1. pyridoxine 5'-phosphate + H2O => pyridoxine + phosphate (EC 3.1.3.74; RXN-14181; location: periplasm (sensu Gram-negative Bacteria))
   no enzyme is linked to this step in the database
   follows step 2
2. ATP + pyridoxine => H+ + ADP + pyridoxine 5'-phosphate (EC 2.7.1.35; PNKIN-RXN)
   no enzyme is linked to this step in the database
   follows step 3, 4
3. dioxygen + pyridoxine 5'-phosphate => hydrogen peroxide + pyridoxal 5'-phosphate (EC 1.4.3.5; PNPOXI-RXN)
   enzyme: pyridoxine 5'-phosphate oxidase, encoded by MA02_G24170, MA04_G31380
   follows step 4, 5
4. H+ + NADPH + pyridoxal <=> NADP+ + pyridoxine (EC 1.1.1.65; PYRIDOXINE-4-DEHYDROGENASE-RXN)
   enzyme: pyridoxine 4-dehydrogenase, encoded by MA04_G19930, MA04_G38310
   follows step 5
5. pyridoxal + ATP => pyridoxal 5'-phosphate + H+ + ADP (EC 2.7.1.35; PYRIDOXKIN-RXN)
   enzyme: pyridoxal kinase, encoded by MA01_G05760, MA01_G14270
   follows step 9, 3
6. pyridoxamine 5'-phosphate + H2O => pyridoxamine + phosphate (EC 3.1.3.74; RXN-14046)
   no enzyme is linked to this step in the database
   follows step 8, 7
7. ATP + pyridoxamine => H+ + ADP + pyridoxamine 5'-phosphate (EC 2.7.1.35; PYRAMKIN-RXN)
   no enzyme is linked to this step in the database
   follows step 8
8. dioxygen + H2O + pyridoxamine 5'-phosphate => ammonium + hydrogen peroxide + pyridoxal 5'-phosphate (EC 1.4.3.5; PMPOXI-RXN)
   enzyme: pyridoxamine 5'-phosphate oxidase, encoded by MA02_G24170, MA04_G31380
   follows step 6
9. pyridoxal 5'-phosphate + H2O => pyridoxal + phosphate (EC 3.1.3.74; 3.1.3.74-RXN; location: periplasm (sensu Gram-negative Bacteria), cytosol)
   enzyme: pyridoxal phosphatase, encoded by MA10_G05590, MA01_G06510, MA01_G17240, MA06_G35240, MA03_G22580, MA02_G09860, MA07_G29030, MA04_G06860, MA02_G20940, MA04_G13840, MA08_G21610, MA09_G03880
   follows step 5, 3

Genes (18): MA02_G24170, MA04_G31380, MA04_G19930, MA04_G38310, MA01_G05760, MA01_G14270, MA10_G05590, MA01_G06510, MA01_G17240, MA06_G35240, MA03_G22580, MA02_G09860, MA07_G29030, MA04_G06860, MA02_G20940, MA04_G13840, MA08_G21610, MA09_G03880
